UDP-alpha-D-xylose biosynthesis in Kumtagia ephedrae

Class: Nucleotide-sugar biosynthesis. Proteins placed by automatic annotation (unreviewed entries).

Other members. Genes: C7I84_15020 (A0A2P7S8Z5)
